Flagellar assembly - Sagittula sp. MA-2
KEGG pathway sagz02040
Organism: Sagittula sp. MA-2 (Prokaryotes > Bacteria > Alphaproteobacteria > Sagittula)
Projected from a reference pathway through KEGG orthologs, so not all of it need apply to this organism.
Class: Cellular Processes > Cell motility

Genes:
  fliE (QNI11_21525): (GenBank) flagellar hook-basal body complex protein FliE [K02408]
  fliF (QNI11_21030): (GenBank) flagellar basal-body MS-ring/collar protein FliF [K02409]
  QNI11_12960: FliG C-terminal domain-containing protein [K02410]
  QNI11_21540: FliI/YscN family ATPase [K02412; EC 7.4.2.8]
  QNI11_21035: flagellar basal body-associated FliL family protein [K02415]
  QNI11_21495: flagellar basal body-associated FliL family protein [K02415]
  QNI11_05275: FliM/FliN family flagellar motor switch protein [K02416]
  QNI11_21020: FliM/FliN family flagellar motor switch protein [K02417]
  fliP (QNI11_21015): (GenBank) flagellar type III secretion system pore protein FliP [K02419]
  QNI11_21520: flagellar biosynthetic protein FliQ [K02420]
  QNI11_21480: flagellar biosynthetic protein FliR [K02421]
  flhA (QNI11_21475): (GenBank) flagellar biosynthesis protein FlhA [K02400]
  QNI11_21485: flagellar type III secretion system protein FlhB [K02401]
  flgA (QNI11_21505): (GenBank) flagellar basal body P-ring formation chaperone FlgA [K02386]
  QNI11_21535: FlgB family protein [K02387]
  flgC (QNI11_21530): (GenBank) flagellar basal body rod protein FlgC [K02388]
  QNI11_21600: flagellar hook capping FlgD N-terminal domain-containing protein [K02389]
  QNI11_21445: flagellar hook-basal body complex protein [K02390]
  QNI11_21515: flagellar hook-basal body complex protein [K02391]
  flgG (QNI11_21510): (GenBank) flagellar basal-body rod protein FlgG [K02392]
  flgH (QNI11_21500): (GenBank) flagellar basal body L-ring protein FlgH [K02393]
  QNI11_21460: flagellar basal body P-ring protein FlgI [K02394]
  QNI11_21570: rod-binding protein [K02395]
  flgK (QNI11_21450): (GenBank) flagellar hook-associated protein FlgK [K02396]
  QNI11_21455: flagellin [K02397]
  QNI11_07445: flagellin [K02406]
  QNI11_07450: flagellin [K02406]
  QNI11_07455: flagellin [K02406]
  QNI11_21560: flagellin [K02406]
  motA (QNI11_21465): (GenBank) flagellar motor stator protein MotA [K02556]
  QNI11_21440: flagellar motor protein MotB [K02557]
  rpoD (QNI11_05030): (GenBank) RNA polymerase sigma factor RpoD [K03086]
  rpoN (QNI11_15250): (GenBank) RNA polymerase factor sigma-54 [K03092]
